Organism: Oryza punctata
Source: OpunctataCyc enzyme list, placed on PMN pathways by enzyme name (computationally predicted pathway/genome database)

Steps:
1. 2 (2E,6E)-farnesyl diphosphate + NAD(P)H + H+ <=> squalene + 2 diphosphate + NAD(P)+ (EC 2.5.1.21)
   enzyme: squalene synthase, encoded by OPUNC03G35060, OPUNC07G06240
2. squalene + dioxygen + a reduced [NADPH-hemoprotein reductase] => (3S)-2,3-epoxy-2,3-dihydrosqualene + H2O + an oxidized [NADPH-hemoprotein reductase] (EC 1.14.14.17)
   enzyme: squalene,NADPH:oxygen oxidoreductase (2,3-epoxidizing), encoded by OPUNC03G09040, OPUNC03G09050
3. (3S)-2,3-epoxy-2,3-dihydrosqualene => cycloartenol (EC 5.4.99.8)
   enzyme: cycloartenol synthase, encoded by OPUNC08G06130, OPUNC02G02580, OPUNC02G02600
4. S-adenosyl-L-methionine + cycloartenol => H+ + S-adenosyl-L-homocysteine + 24-methylenecycloartanol (EC 2.1.1.41)
   no enzyme is linked to this step in the database
5. 24-methylenecycloartanol + NADH + dioxygen + H+ => 4α-hydroxymethyl,4β,14α-dimethyl-9β,19-cyclo-5α-ergost-24(24^1)-en-3β-ol + NAD+ + H2O (EC 1.14.13)
   no enzyme is linked to this step in the database
6. 4α-hydroxymethyl,4β,14α-dimethyl-9β,19-cyclo-5α-ergost-24(24^1)-en-3β-ol + NADH + dioxygen + H+ => 4α-formyl,4β,14α-dimethyl-9β,19-cyclo-5α-ergost-24(24^1)-en-3β-ol + NAD+ + 2 H2O (EC 1.14.13)
   no enzyme is linked to this step in the database
7. 4α-formyl,4β,14α-dimethyl-9β,19-cyclo-5α-ergost-24(24^1)-en-3β-ol + NADH + dioxygen => 4α-carboxy-4β,14α-dimethyl-9β,19-cyclo-5α-ergost-24(24^1)-en-3β-ol + NAD+ + H2O (EC 1.14.13)
   no enzyme is linked to this step in the database
8. 4α-carboxy-4β,14α-dimethyl-9β,19-cyclo-5α-ergost-24(24^1)-en-3β-ol + NAD+ => cycloeucalenone + NADH + CO2 (EC 1.1.1.eh)
   no enzyme is linked to this step in the database
9. cycloeucalenone + NADPH + H+ => cycloeucalenol + NADP+ (EC 1.1.1.270)
   no enzyme is linked to this step in the database
10. cycloeucalenol => obtusifoliol (EC 5.5.1.9)
   enzyme: cycloeucalenol isomerase, encoded by OPUNC11G09580
11. obtusifoliol + 3 dioxygen + 3 reduced [NADPH-hemoprotein reductase] => 4α-methyl-5α-ergosta-8,14,24(28)-trien-3β-ol + formate + 4 H2O + 3 oxidized [NADPH-hemoprotein reductase] + H+ (EC 1.14.14.154)
   no enzyme is linked to this step in the database
12. 4α-methyl-5α-ergosta-8,14,24(28)-trien-3β-ol + NADPH + H+ => 4α-methyl-5α-ergosta-8,24-dien-3β-ol + NADP+ (EC 1.3.1.70)
   no enzyme is linked to this step in the database
13. 4α-methyl-5α-ergosta-8,24-dien-3β-ol => 24-methylenelophenol (EC 5.3.3.5)
   no enzyme is linked to this step in the database
14. S-adenosyl-L-methionine + 24-methylenelophenol => H+ + 24-ethylidenelophenol + S-adenosyl-L-homocysteine (EC 2.1.1.143)
   enzyme: sterol 24C methyltransferase, encoded by OPUNC03G02590
15. 24-ethylidenelophenol + NADH + dioxygen + H+ => 4α-hydroxymethyl-stigmasta-7,24(24^1)-dien-3β-ol + NAD+ + H2O (EC 1.14.13)
   no enzyme is linked to this step in the database
16. 4α-hydroxymethyl-stigmasta-7,24(24^1)-dien-3β-ol + NADH + dioxygen + H+ => 4α-formyl-stigmasta-7,24(24^1)-dien-3β-ol + NAD+ + 2 H2O (EC 1.14.13)
   no enzyme is linked to this step in the database
17. 4α-formyl-stigmasta-7,24(24^1)-dien-3β-ol + NADH + dioxygen => 4α-carboxy-stigmasta-7,24(24^1)-dien-3β-ol + NAD+ + H2O (EC 1.14.13)
   no enzyme is linked to this step in the database
18. 4α-carboxy-stigmasta-7,24(24^1)-dien-3β-ol + NAD+ => avenastenone + NADH + CO2 (EC 1.1.1.eh)
   no enzyme is linked to this step in the database
19. avenastenone + NADPH + H+ => avenasterol + NADP+ (EC 1.1.1.270)
   no enzyme is linked to this step in the database
20. avenasterol + 2 ferrocytochrome b5 + dioxygen + 2 H+ => 5-dehydroavenasterol + 2 ferricytochrome b5 + 2 H2O (EC 1.14.19.20)
   no enzyme is linked to this step in the database
21. 5-dehydroavenasterol + NADPH + H+ => isofucosterol + NADP+ (EC 1.3.1.21)
   no enzyme is linked to this step in the database
22. isofucosterol => Δ24-25-sitosterol
   no enzyme is linked to this step in the database
23. Δ24-25-sitosterol + H+ + NADPH => sitosterol + NADP+
   no enzyme is linked to this step in the database
24. sitosterol + a reduced [NADPH-hemoprotein reductase] + dioxygen => stigmasterol + an oxidized [NADPH-hemoprotein reductase] + 2 H2O (EC 1.14.19.41)
   enzyme: C-22 sterol desaturase, encoded by OPUNC01G06800, OPUNC01G06830, OPUNC01G06840
25. 24-methylenelophenol + dioxygen + NADH + H+ => 4α-hydroxymethyl-ergosta-7,24(24^1)-dien-3β-ol + NAD+ + H2O (EC 1.14.13)
   no enzyme is linked to this step in the database
   follows step 13
26. 4α-hydroxymethyl-ergosta-7,24(24^1)-dien-3β-ol + dioxygen + NADH + H+ => 4α-formyl-ergosta-7,24(24^1)-dien-3β-ol + NAD+ + 2 H2O (EC 1.14.13)
   no enzyme is linked to this step in the database
27. 4α-formyl-ergosta-7,24(24^1)-dien-3β-ol + dioxygen + NADH => 4α-carboxy-ergosta-7,24(24^1)-dien-3β-ol + NAD+ + H2O (EC 1.14.13)
   no enzyme is linked to this step in the database
28. 4α-carboxy-ergosta-7,24(24^1)-dien-3β-ol + NAD+ => episterone + NADH + CO2 (EC 1.1.1.eh)
   no enzyme is linked to this step in the database
29. episterone + NADPH + H+ => episterol + NADP+ (EC 1.1.1)
   no enzyme is linked to this step in the database
30. episterol + dioxygen + 2 ferrocytochrome b5 + 2 H+ => ergosta-5,7,24(28)-trien-3β-ol + 2 H2O + 2 ferricytochrome b5 (EC 1.14.19.20)
   enzyme: epi-sterol-desaturase, encoded by OPUNC01G01930
31. ergosta-5,7,24(28)-trien-3β-ol + NADPH + H+ => 24-methylenecholesterol + NADP+ (EC 1.3.1.21)
   no enzyme is linked to this step in the database
32. 24-methylenecholesterol => 24-methyldesmosterol
   no enzyme is linked to this step in the database
33. 24-methyldesmosterol + a reduced two electron carrier => 24-epi-campesterol + an oxidized electron carrier (EC 1.3)
   no enzyme is linked to this step in the database
34. 24-epi-campesterol + NADPH + H+ + dioxygen => brassicasterol + NADP+ + 2 H2O (EC 1.14.19.41)
   no enzyme is linked to this step in the database
35. H+ + 24-methyldesmosterol + NADPH => campesterol + NADP+ (EC 1.3)
   no enzyme is linked to this step in the database
   follows step 32
36. campesterol + NADP+ => H+ + crinosterol + NADPH (EC 1.3.1)
   no enzyme is linked to this step in the database

Genes (13): OPUNC03G35060, OPUNC07G06240, OPUNC03G09040, OPUNC03G09050, OPUNC08G06130, OPUNC02G02580, OPUNC02G02600, OPUNC11G09580, OPUNC03G02590, OPUNC01G06800, OPUNC01G06830, OPUNC01G06840, OPUNC01G01930

The pathway described above is: phytosterol biosynthesis (plants)

Identifier: PWY-2541
Pathway class: Triterpenoid Biosynthesis; Sterol Biosynthesis
Sub-pathways: epoxysqualene biosynthesis
Linked pathways: (2E,6E)-farnesyl diphosphate -> trans, trans-farnesyl diphosphate biosynthesis; campesterol -> brassinosteroid biosynthesis II -> brassinosteroid biosynthesis I
Evidence in the reference record: experimental
References: PMID 15377227, 9927639, 15078327, 10356290, 12215500, 11319028, 12100483

Summary (from the reference record of this pathway):
General Background Sterols are isoprenoid-derived molecules that have essential functions in eukaryotes in general, and in higher plants in particular. In vertebrates cholesterol is by far the major sterol, whereas a mixture of various sterols is present in higher plants: sitosterol (usually predominant), stigmasterol, campesterol, isofucosterol, brassicasterol and cholesterol. Sterols are present in three forms: free sterols (the major form with a free 3β-hydroxyl), steryl esters and steryl glucosides. Free sterols are integral components of the membrane lipid bilayer and thus interact with some molecular species of phosphoglycero(sphingo) lipids. The extent of this interaction plays a functional role in the regulation of membrane fluidity and permeability. Sterols have also been shown to play important roles in embryonic development of vertebrates and the formation of membrane microdomains (rafts), which may constitute signaling centers for multiple pathways [PMID 11278759]. Finally, sterols are precursors of compounds with a high physiological activity such as brassinosteroids, an important class of plant hormones involved in growth and development [PMID 8602526], ecdysteroids in invertebrates [PMID 7791536] and plants, and antheridiol and oogoniols, sexual pheromones of aquatic fungi belonging to the saprolegniale class [PMID 1913877]. In plants: The sterol biosynthesis pathway is essentially linear until reaching 24-methylene lophenol, with a bifurcation downstream of this compound that results in two main pathways leading to 24-methyl- and 24-ethyl-sterols. The simplicity of this pathway is essentially due to i) the relatively high substrate specificity of most enzymes from the postsqualene segment of the biosynthetic chain and ii) to the channeling of substrates/products through microdomains of the endoplasmic reticulum [PMID 15377227]. A number of minor sterols have been detected suggesting that in addition to the main sterol biosynthesis pathway depicted here a number of side pathways exist. Those compounds remain largely undetected until sterol biosynthesis inhibitors are used or genes encoding various enzymes of the biosynthesis pathways are mutated. Our knowledge of the sterol biosynthesis pathway in plants results largely from the study of Arabidopsis thaliana mutants and through detecting the accumulated intermediates and/or functional complementation of the mutant phenotypes with wild type genes. Key Notes on the Enzymes: i) Of the many enzymes involved in the sterol biosynthesis pathway, very few have been purified to homogeneity. Nonetheless many genes encoding those proteins have been cloned in Arabidopsis and have been expressed in heterologous systems where the substrate specificity of the corresponding enzymes has been assessed (see individual comments on particular enzymes). ii) One of the major rate-limiting steps of this pathway is the C-24 methylation of cycloartenol catalyzed by sterol methyltransferases 1 (SMT1). iii) The obtusifoliol 14α-demethylase OBT14DM (CYP51) from Zea mays (corn) has been described as a major potential herbicide target.
